One subsystem of Path2Models BMID000000141562, a genome-scale metabolic model of Burkholderia sp. (strain CCGE1003): 1 reaction and 3 genes.
The model assigns no subsystems; reactions are grouped by the KEGG pathway of their KEGG reaction, so a group may be only a fragment of its pathway. Arrows are two-way because the pipeline did not curate directions.

1. R04257, EC 1.14.-.-
   piceatannol <-> trans-resveratrol  (intracellular)
   Genes: BC1003_1566 or BC1003_3437 or BC1003_3801
   KEGG R04257

Genes: BC1003_1566, BC1003_3437, BC1003_3801

Subsystem: Stilbenoid, diarylheptanoid and gingerol biosynthesis